Organism: Chara braunii
Source: MapMan bin assignment (PLAZA 5.0)

Genes assigned to this bin (1):
- CBR_g54035

MapMan bin: Vesicle trafficking > Golgi-ER retrograde trafficking > Coat protein I (COPI) coatomer machinery > coat protein complex > cargo adaptor F-subcomplex > subunit zeta
Identifier: 22.2.1.1.4.4
Parent bin: Vesicle trafficking > Golgi-ER retrograde trafficking > Coat protein I (COPI) coatomer machinery > coat protein complex > cargo adaptor F-subcomplex
